EMBL GEMs Geofilum rubicundum JCM 15548: Murein Recycling
Organism: Geofilum rubicundum JCM 15548
28 reactions and 13 genes.
The model file names no subsystems; reactions are grouped by the subsystem or pathway that their identifiers have in BiGG, VMH, KEGG or MetaCyc, so a group may be only a fragment of its pathway.

- D-Alanyl-D-alanine + H2O → 2 D-Alanine in the periplasm. D alanine D alanine dipeptidase (EC 3.4.13.22), no gene assigned.
- H2O + Two disacharide linked murein units, pentapeptide crosslinked tetrapeptide (A2pm->D-ala) (middle of chain) → Two linked disacharide pentapeptide and tetrapeptide murein units (uncrosslinked, middle of chain) in the periplasm. Murein D,D-endopeptidase (murein5px4p) (periplasm), encoded by WP_083985093.1.
- H2O + Three disacharide linked murein units (tetrapeptide crosslinked tetrapeptide (A2pm->D-ala) & tetrapeptide corsslinked tetrapeptide (A2pm->D-ala)) (middle of chain) → Three disacharide linked murein units (tetrapeptide crosslinked tetrapeptide (A2pm->D-ala), one uncrosslinked tetrapaptide) (middle of chain) in the periplasm. Murein D,D-endopeptidase (murein4px4px4p) (periplasm), encoded by WP_083985093.1.
- Three disacharide linked murein units (tetrapeptide crosslinked tetrapeptide (A2pm->D-ala), one uncrosslinked tetrapaptide) (middle of chain) → N-Acetyl-D-glucosamine(anhydrous)N-Acetylmuramyl-tetrapeptide + Two disacharide linked murein units, tetrapeptide corsslinked tetrapeptide (A2pm->D-ala) (middle of chain) in the periplasm. Murein lytic transglycosylase (murein4px4p4p) (periplasm), encoded by WP_062123220.1 or WP_062126512.1.
- N-Acetyl-D-glucosamine(anhydrous)N-Acetylmuramyl-tetrapeptide [periplasm] + H+ [periplasm] → N-Acetyl-D-glucosamine(anhydrous)N-Acetylmuramyl-tetrapeptide [cytosol] + H+ [cytosol]. GlcNAc-anhMurNAc tetrapeptide transport in via proton symport (periplasm), no gene assigned.
- N-Acetyl-D-glucosamine(anhydrous)N-Acetylmuramyl-tetrapeptide + H2O → L-alanine-D-glutamate-meso-2,6-diaminoheptanedioate-D-alanine + N-Acetyl-D-glucosamine(anhydrous)N-Acetylmuramic acid in the cytosol. N-Acetyl-D-glucosamine(anhydrous)N-Acetylmuramyl-tetrapeptide amidase, encoded by WP_062128328.1.
- L-alanine-D-glutamate-meso-2,6-diaminoheptanedioate-D-alanine + H2O → L-alanine-D-glutamate-meso-2,6-diaminoheptanedioate + D-Alanine in the cytosol. Tetrapeptide L,D-carboxypeptidase, encoded by WP_062124323.1.
- L-alanine-D-glutamate-meso-2,6-diaminoheptanedioate + H2O → Meso-2,6-Diaminoheptanedioate + L-alanine-D-glutamate in the cytosol. L-alanyl-gamma-D-glutamyl-meso-diaminopimelate hydrolase, no gene assigned.
- L-alanine-D-glutamate ⇌ L-alanine-L-glutamate in the cytosol. L-alanyl-gamma-glutamate epimerase (EC 5.1.1.20), no gene assigned.
- L-alanine-L-glutamate + H2O → L-Alanine + L-Glutamate in the cytosol. L-alanyl-gamma-L-glutamate peptidase (EC 3.4.13.18), encoded by WP_062127766.1.
- N-Acetyl-D-glucosamine(anhydrous)N-Acetylmuramic acid + H2O → N-Acetyl-D-glucosamine + 1,6-anhydrous-N-Acetylmuramate in the cytosol. N-Acetyl-D-glucosamine(anhydrous)N-Acetylmuramyl beta -1,4-N-acetylglucosaminidase, encoded by WP_062124920.1.
- N-Acetyl-D-glucosamine + ATP → N-Acetyl-D-glucosamine 6-phosphate + ADP + H+ in the cytosol. N-acetylglucosamine kinase (EC 2.7.1.59), no gene assigned.
- 1,6-anhydrous-N-Acetylmuramate + ATP + H2O → N-acetylmuramate 6-phosphate + ADP + H+ in the cytosol. 1,6-anhydrous-N-Acetylmuramate kinase, no gene assigned.
- N-Acetyl-D-glucosamine(anhydrous)N-Acetylmuramyl-tetrapeptide + H2O → D-Alanine + N-Acetyl-D-glucosamine(anhydrous)N-Acetylmuramyl-tripeptide in the cytosol. N-Acetyl-D-glucosamine(anhydrous)N-Acetylmuramyl-tetrapeptide L,D-carboxypeptidase, encoded by WP_062124323.1.
- N-Acetyl-D-glucosamine(anhydrous)N-Acetylmuramyl-tripeptide + H2O → L-alanine-D-glutamate-meso-2,6-diaminoheptanedioate + N-Acetyl-D-glucosamine(anhydrous)N-Acetylmuramic acid in the cytosol. N-Acetyl-D-glucosamine(anhydrous)N-Acetylmuramyl-tripeptide amidase, encoded by WP_062128328.1.
- N-Acetyl-D-glucosamine(anhydrous)N-Acetylmuramyl-tripeptide + H2O → N-Acetyl-D-glucosamine + 1,6-anhydrous-N-Acetylmuramyl-tripeptide in the cytosol. N-Acetyl-D-glucosamine(anhydrous)N-Acetylmuramyl-tripeptide beta -1,4-N-acetylglucosaminidase, encoded by WP_062124920.1.
- 1,6-anhydrous-N-Acetylmuramyl-tripeptide + H2O → L-alanine-D-glutamate-meso-2,6-diaminoheptanedioate + 1,6-anhydrous-N-Acetylmuramate in the cytosol. Anhydrous-N-Acetylmuramyl-tripeptide amidase, encoded by WP_062128328.1.
- N-Acetyl-D-glucosamine(anhydrous)N-Acetylmuramyl-tetrapeptide + H2O → N-Acetyl-D-glucosamine + 1,6-anhydrous-N-Acetylmuramyl-tetrapeptide in the cytosol. N-Acetyl-D-glucosamine(anhydrous)N-Acetylmuramyl-tetrapeptide beta -1,4-N-acetylglucosaminidase, encoded by WP_062124920.1.
- 1,6-anhydrous-N-Acetylmuramyl-tetrapeptide + H2O → L-alanine-D-glutamate-meso-2,6-diaminoheptanedioate-D-alanine + 1,6-anhydrous-N-Acetylmuramate in the cytosol. Anhydrous-N-Acetylmuramyl-tetrapeptide amidase, encoded by WP_062128328.1.
- 1,6-anhydrous-N-Acetylmuramyl-tetrapeptide + H2O → D-Alanine + 1,6-anhydrous-N-Acetylmuramyl-tripeptide in the cytosol. Anhydrous-N-Acetylmuramyl-tetrapeptide L,D-carboxypeptidase, encoded by WP_062124323.1.
- H2O + Two disacharide linked murein units, tetrapeptide corsslinked tetrapeptide (A2pm->D-ala) (middle of chain) → Two linked disacharide tetrapeptide murein units (uncrosslinked, middle of chain) in the periplasm. Murein D,D-endopeptidase (murein4px4p) (periplasm), encoded by WP_083985093.1.
- Two linked disacharide tetrapeptide murein units (uncrosslinked, middle of chain) → 2 N-Acetyl-D-glucosamine(anhydrous)N-Acetylmuramyl-tetrapeptide in the periplasm. Murein lytic transglycosylase (murein4p4p) (periplasm), encoded by WP_062123220.1 or WP_062126512.1.
- H2O + Two disacharide linked murein units, pentapeptide corsslinked tripeptide (A2pm->A2pm) (middle of chain) → Two linked disacharide pentapeptide and tripeptide murein units (uncrosslinked, middle of chain) in the periplasm. Murein L,D-endopeptidase (murein5px3p) (periplasm), encoded by WP_062121955.1 or WP_062122045.1 or WP_062122065.1 or WP_062124797.1 or WP_062127772.1 or WP_083985088.1.
- Two linked disacharide tetrapeptide and tripeptide murein units (uncrosslinked, middle of chain) → N-Acetyl-D-glucosamine(anhydrous)N-Acetylmuramyl-tripeptide + N-Acetyl-D-glucosamine(anhydrous)N-Acetylmuramyl-tetrapeptide in the periplasm. Murein lytic transglycosylase (murein4p3p) (periplasm), encoded by WP_062123220.1 or WP_062126512.1.
- N-Acetyl-D-glucosamine(anhydrous)N-Acetylmuramyl-tripeptide + H2O → L-alanine-D-glutamate-meso-2,6-diaminoheptanedioate + N-Acetyl-D-glucosamine(anhydrous)N-Acetylmuramic acid in the periplasm. N-Acetyl-D-glucosamine(anhydrous)N-Acetylmuramyl-tripeptide amidase (periplasm), encoded by WP_062128328.1.
- ATP [cytosol] + H2O [cytosol] + L-alanine-D-glutamate-meso-2,6-diaminoheptanedioate [periplasm] → L-alanine-D-glutamate-meso-2,6-diaminoheptanedioate [cytosol] + ADP [cytosol] + H+ [cytosol] + Phosphate [cytosol]. Tripeptide (LalaDgluMdap) transport via ABC system (periplasm), no gene assigned.
- N-Acetyl-D-glucosamine(anhydrous)N-Acetylmuramic acid [periplasm] + H+ [periplasm] → N-Acetyl-D-glucosamine(anhydrous)N-Acetylmuramic acid [cytosol] + H+ [cytosol]. GlcNAc-anhMurNAc transport in via proton symport (periplasm), no gene assigned.
- Two linked disacharide tripeptide murein units (uncrosslinked, middle of chain) → 2 N-Acetyl-D-glucosamine(anhydrous)N-Acetylmuramyl-tripeptide in the periplasm. Murein lytic transglycosylase (murein3p3p) (periplasm), encoded by WP_062123220.1 or WP_062126512.1.

Genes: WP_062124323.1, WP_062128328.1, WP_062124920.1, WP_062127766.1, WP_083985093.1, WP_062121955.1, WP_062122045.1, WP_062122065.1, WP_062124797.1, WP_062127772.1, WP_083985088.1, WP_062123220.1, WP_062126512.1